Peptidoglycan biosynthesis - Clostridium argentinense
KEGG pathway carg00550
Organism: Clostridium argentinense (Prokaryotes > Bacteria > Clostridia > Clostridium)
Projected from a reference pathway through KEGG orthologs, so not all of it need apply to this organism.
Class: Metabolism > Glycan biosynthesis and metabolism

## Reactions
* UDP-N-acetyl-alpha-D-glucosamine => UDP-N-acetyl-3-(1-carboxyvinyl)-D-glucosamine. Phosphoenolpyruvate + UDP-N-acetyl-alpha-D-glucosamine <=> UDP-N-acetyl-3-(1-carboxyvinyl)-D-glucosamine + Orthophosphate (R00660, EC 2.5.1.7). Catalysed by UDP-N-acetylglucosamine 1-carboxyvinyltransferase: RSJ17_01925, RSJ17_18075, RSJ17_21000.
* UDP-N-acetyl-3-(1-carboxyvinyl)-D-glucosamine => UDP-N-acetylmuramate. UDP-N-acetylmuramate + NAD+ <=> UDP-N-acetyl-3-(1-carboxyvinyl)-D-glucosamine + NADH + H+ (R03191, EC 1.3.1.98). Catalysed by UDP-N-acetylmuramate dehydrogenase: RSJ17_05655.
* UDP-N-acetylmuramate => UDP-N-acetylmuramoyl-L-alanine. ATP + UDP-N-acetylmuramate + L-Alanine <=> ADP + Orthophosphate + UDP-N-acetylmuramoyl-L-alanine (R03193, EC 6.3.2.8). Catalysed by UDP-N-acetylmuramate--alanine ligase: RSJ17_03065, RSJ17_04150.
* UDP-N-acetylmuramoyl-L-alanine => UDP-N-acetylmuramoyl-L-alanyl-D-glutamate. ATP + UDP-N-acetylmuramoyl-L-alanine + D-Glutamate <=> ADP + Orthophosphate + UDP-N-acetylmuramoyl-L-alanyl-D-glutamate (R02783, EC 6.3.2.9). Catalysed by UDP-N-acetylmuramoylalanine--D-glutamate ligase: RSJ17_03345, RSJ17_18800.
* UDP-N-acetylmuramoyl-L-alanyl-gamma-D-glutamyl-L-lysine + D-Alanyl-D-alanine => UDPMurNAc(oyl-L-Ala-D-gamma-Glu-L-Lys-D-Ala-D-Ala). ATP + UDP-N-acetylmuramoyl-L-alanyl-gamma-D-glutamyl-L-lysine + D-Alanyl-D-alanine <=> ADP + Orthophosphate + UDPMurNAc(oyl-L-Ala-D-gamma-Glu-L-Lys-D-Ala-D-Ala) (R04573, EC 6.3.2.10). Catalysed by UDP-N-acetylmuramoyl-tripeptide--D-alanyl-D-alanine ligase: RSJ17_12575.
* UDPMurNAc(oyl-L-Ala-D-gamma-Glu-L-Lys-D-Ala-D-Ala) + di-trans,poly-cis-Undecaprenyl phosphate => MurAc(oyl-L-Ala-D-gamma-Glu-L-Lys-D-Ala-D-Ala)-diphospho-undecaprenol. UDPMurNAc(oyl-L-Ala-D-gamma-Glu-L-Lys-D-Ala-D-Ala) + di-trans,poly-cis-Undecaprenyl phosphate <=> UMP + MurAc(oyl-L-Ala-D-gamma-Glu-L-Lys-D-Ala-D-Ala)-diphospho-undecaprenol (R05629, EC 2.7.8.13). Catalysed by phospho-N-acetylmuramoyl-pentapeptide-transferase: RSJ17_12570.
* MurAc(oyl-L-Ala-D-gamma-Glu-L-Lys-D-Ala-D-Ala)-diphospho-undecaprenol => Undecaprenyl-diphospho-N-acetylmuramoyl-(N-acetylglucosamine)-L-alanyl-gamma-D-glutamyl-L-lysyl-D-alanyl-D-alanine. MurAc(oyl-L-Ala-D-gamma-Glu-L-Lys-D-Ala-D-Ala)-diphospho-undecaprenol + UDP-N-acetyl-alpha-D-glucosamine <=> Undecaprenyl-diphospho-N-acetylmuramoyl-(N-acetylglucosamine)-L-alanyl-gamma-D-glutamyl-L-lysyl-D-alanyl-D-alanine + UDP (R05662, EC 2.4.1.227). Catalysed by UDP-N-acetylglucosamine--N-acetylmuramyl-(pentapeptide) pyrophosphoryl-undecaprenol N-acetylglucosamine transferase: RSJ17_13015.
* Undecaprenyl-diphospho-N-acetylmuramoyl-(N-acetylglucosamine)-L-alanyl-gamma-D-glutamyl-L-lysyl-D-alanyl-D-alanine => Undecaprenyl-diphospho-N-acetylmuramoyl-(N-acetylglucosamine)-L-alanyl-D-isoglutaminyl-L-lysyl-D-alanyl-D-alanine. ATP + Undecaprenyl-diphospho-N-acetylmuramoyl-(N-acetylglucosamine)-L-alanyl-gamma-D-glutamyl-L-lysyl-D-alanyl-D-alanine + Ammonia <=> ADP + Orthophosphate + Undecaprenyl-diphospho-N-acetylmuramoyl-(N-acetylglucosamine)-L-alanyl-D-isoglutaminyl-L-lysyl-D-alanyl-D-alanine (R05030, EC 6.3.5.13). Catalysed by lipid II isoglutaminyl synthase (glutamine-hydrolysing): RSJ17_09515; lipid II isoglutaminyl synthase (glutamine-hydrolysing): RSJ17_09520.
* UDP-N-acetylmuramoyl-L-alanyl-D-glutamate => UDP-N-acetylmuramoyl-L-alanyl-gamma-D-glutamyl-meso-2,6-diaminopimelate. ATP + UDP-N-acetylmuramoyl-L-alanyl-D-glutamate + meso-2,6-Diaminoheptanedioate <=> ADP + Orthophosphate + UDP-N-acetylmuramoyl-L-alanyl-gamma-D-glutamyl-meso-2,6-diaminopimelate (R02788, EC 6.3.2.13). Catalysed by UDP-N-acetylmuramoyl-L-alanyl-D-glutamate--2,6-diaminopimelate ligase: RSJ17_04700, RSJ17_12580, RSJ17_21490.
* UDP-N-acetylmuramoyl-L-alanyl-gamma-D-glutamyl-meso-2,6-diaminopimelate + D-Alanyl-D-alanine => UDP-N-acetylmuramoyl-L-alanyl-D-glutamyl-6-carboxy-L-lysyl-D-alanyl-D-alanine. ATP + UDP-N-acetylmuramoyl-L-alanyl-gamma-D-glutamyl-meso-2,6-diaminopimelate + D-Alanyl-D-alanine <=> ADP + Orthophosphate + UDP-N-acetylmuramoyl-L-alanyl-D-glutamyl-6-carboxy-L-lysyl-D-alanyl-D-alanine (R04617, EC 6.3.2.10). Catalysed by UDP-N-acetylmuramoyl-tripeptide--D-alanyl-D-alanine ligase: RSJ17_12575.
* UDP-N-acetylmuramoyl-L-alanyl-D-glutamyl-6-carboxy-L-lysyl-D-alanyl-D-alanine + di-trans,poly-cis-Undecaprenyl phosphate => Undecaprenyl-diphospho-N-acetylmuramoyl-L-alanyl-D-glutamyl-meso-2,6-diaminopimeloyl-D-alanyl-D-alanine. UDP-N-acetylmuramoyl-L-alanyl-D-glutamyl-6-carboxy-L-lysyl-D-alanyl-D-alanine + di-trans,poly-cis-Undecaprenyl phosphate <=> UMP + Undecaprenyl-diphospho-N-acetylmuramoyl-L-alanyl-D-glutamyl-meso-2,6-diaminopimeloyl-D-alanyl-D-alanine (R05630, EC 2.7.8.13). Catalysed by phospho-N-acetylmuramoyl-pentapeptide-transferase: RSJ17_12570.
* Undecaprenyl-diphospho-N-acetylmuramoyl-L-alanyl-D-glutamyl-meso-2,6-diaminopimeloyl-D-alanyl-D-alanine => Undecaprenyl-diphospho-N-acetylmuramoyl-(N-acetylglucosamine)-L-alanyl-D-glutamyl-meso-2,6-diaminopimeloyl-D-alanyl-D-alanine. Undecaprenyl-diphospho-N-acetylmuramoyl-L-alanyl-D-glutamyl-meso-2,6-diaminopimeloyl-D-alanyl-D-alanine + UDP-N-acetyl-alpha-D-glucosamine <=> Undecaprenyl-diphospho-N-acetylmuramoyl-(N-acetylglucosamine)-L-alanyl-D-glutamyl-meso-2,6-diaminopimeloyl-D-alanyl-D-alanine + UDP (R05032, EC 2.4.1.227). Catalysed by UDP-N-acetylglucosamine--N-acetylmuramyl-(pentapeptide) pyrophosphoryl-undecaprenol N-acetylglucosamine transferase: RSJ17_13015.
* UDP-N-acetyl-3-(1-carboxyvinyl)-D-glucosamine => UDP-N-acetylmuramate. UDP-N-acetylmuramate + NADP+ <=> UDP-N-acetyl-3-(1-carboxyvinyl)-D-glucosamine + NADPH + H+ (R03192, EC 1.3.1.98). Catalysed by UDP-N-acetylmuramate dehydrogenase: RSJ17_05655.
* D-Alanine <=> D-Alanyl-D-alanine. ATP + 2 D-Alanine <=> ADP + Orthophosphate + D-Alanyl-D-alanine (R01150, EC 6.3.2.4). Catalysed by D-alanine-D-alanine ligase: RSJ17_02385, RSJ17_21270.
* trans,trans-Farnesyl diphosphate => di-trans,poly-cis-Undecaprenyl diphosphate. trans,trans-Farnesyl diphosphate + 8 Isopentenyl diphosphate <=> di-trans,poly-cis-Undecaprenyl diphosphate + 8 Diphosphate (R06447, EC 2.5.1.31). Catalysed by undecaprenyl diphosphate synthase: RSJ17_07270, RSJ17_14425.
* di-trans,poly-cis-Undecaprenyl diphosphate => di-trans,poly-cis-Undecaprenyl phosphate. di-trans,poly-cis-Undecaprenyl diphosphate + H2O <=> di-trans,poly-cis-Undecaprenyl phosphate + Orthophosphate (R05627, EC 3.6.1.27). Catalysed by undecaprenyl-diphosphatase: RSJ17_07015, RSJ17_07285, RSJ17_09550.

## Other genes on the map
* RSJ17_08250: penicillin-binding protein 1A [K05366; EC 2.4.99.28, 3.4.16.4]
* RSJ17_05630: cell division protein FtsW [K03588; EC 2.4.99.28]
* RSJ17_12565: stage V sporulation protein E [K03588; EC 2.4.99.28]
* RSJ17_02800: rod shape-determining protein RodA [K05837; EC 2.4.99.28]
* RSJ17_14200: rod shape-determining protein RodA [K05837; EC 2.4.99.28]
* RSJ17_14220: penicillin-binding protein [K05515; EC 3.4.16.4]
* RSJ17_12585: stage V sporulation protein D [K08384]
* RSJ17_12590: stage V sporulation protein D [K08384]
* RSJ17_05635: penicillin-binding protein [K05364]
* RSJ17_06195: hypothetical protein [K07258; EC 3.4.16.4]
* RSJ17_11300: D-alanyl-D-alanine carboxypeptidase [K07258; EC 3.4.16.4]
* RSJ17_12160: D-alanyl-D-alanine carboxypeptidase [K07258; EC 3.4.16.4]
* RSJ17_12185: D-alanyl-D-alanine carboxypeptidase [K07258; EC 3.4.16.4]
* RSJ17_14115: D-alanyl-D-alanine carboxypeptidase [K07258; EC 3.4.16.4]
* RSJ17_04810: hypothetical protein [K07260; EC 3.4.17.14]
* RSJ17_18155: D-Ala-D-Ala carboxypeptidase VanY [K07260; EC 3.4.17.14]
* RSJ17_20555: VanY-A/VanY-F/VanY-M family D-Ala-D-Ala carboxypeptidase [K07260; EC 3.4.17.14]
